D-alanine biosynthesis in Massiliimicrobium timonense

Class: Amino-acid biosynthesis. Proteins placed by automatic annotation (unreviewed entries).

Sub-pathway: D-alanine from L-alanine
Step 1 of 1: alanine racemase (EC 5.1.1.1). Genes: B5E75_03595 (A0A1Y4T0B4)
  L-alanine = D-alanine [RHEA:20249]
